Organism: Tarenaya hassleriana
Source: MapMan bin assignment (PLAZA 5.0)

Genes assigned to this bin (1):
- THA.LOC104806678

MapMan bin: Protein biosynthesis > organelle machinery > plastidial ribosome > large ribosomal subunit proteome > component psRPL19
Identifier: 17.7.2.1.17
Parent bin: Protein biosynthesis > organelle machinery > plastidial ribosome > large ribosomal subunit proteome
